MapMan bin: Vesicle trafficking > post-Golgi trafficking > target membrane fusion > membrane fusion complexes > Qb-type SNARE components > GOS-group component
Species: Erigeron canadensis
Database: MapMan bin assignment (PLAZA 5.0)
Identifier: 22.3.5.1.2.3
Parent bin: Vesicle trafficking > post-Golgi trafficking > target membrane fusion > membrane fusion complexes > Qb-type SNARE components

Genes assigned to this bin (3):
- ECA248G1195
- ECA233G1283
- ECA234G2411
